Spermidine biosynthesis in Planococcus halotolerans

Class: Amine and polyamine biosynthesis. Proteins placed by automatic annotation (unreviewed entries).

Sub-pathway: spermidine from putrescine
Step 1 of 1: spermidine synthase (EC 2.5.1.16). Genes: speE (DP120_00600, A0A365L5Y3)
  S-adenosyl 3-(methylsulfanyl)propylamine + putrescine = S-methyl-5'-thioadenosine + spermidine + H(+) [RHEA:12721]
